D-tagatose 6-phosphate degradation in Alicyclobacillus hesperidum

Class: Carbohydrate metabolism. Proteins placed by automatic annotation (unreviewed entries).

Sub-pathway: D-glyceraldehyde 3-phosphate and glycerone phosphate from D-tagatose 6-phosphate
Step 1 of 2: tagatose-6-phosphate kinase (EC 2.7.1.144). Genes: SAMN04489725_104157 (A0A1H2SND5)
  D-tagatofuranose 6-phosphate + ATP = D-tagatofuranose 1,6-bisphosphate + ADP + H(+) [RHEA:12420]
